A KEGG organism pathway
Organism: Thermomonas sp. HDW16 (Prokaryotes > Bacteria > other Gammaproteobacteria > Thermomonas)
Derived from the reference map by orthology, which does not show that the pathway is active here.

Reaction sequence 1
1) L-Leucine <=> 4-Methyl-2-oxopentanoate. L-Leucine + 2-Oxoglutarate <=> 4-Methyl-2-oxopentanoate + L-Glutamate (R01090, EC 2.6.1.42). Catalysed by branched-chain amino acid aminotransferase: G7079_03350, G7079_03930.
2) 4-Methyl-2-oxopentanoate + Enzyme N6-(lipoyl)lysine => [Dihydrolipoyllysine-residue (2-methylpropanoyl)transferase] S-(3-methylbutanoyl)dihydrolipoyllysine. 4-Methyl-2-oxopentanoate + Thiamin diphosphate <=> 3-Methyl-1-hydroxybutyl-ThPP + CO2 (R07601, EC 1.2.4.4). Catalysed by 2-oxoisovalerate dehydrogenase E1 component subunit alpha: pdhA (G7079_12940); 2-oxoisovalerate dehydrogenase E1 component subunit beta: G7079_12945; 2-oxoisovalerate dehydrogenase E1 component: G7079_06870. Then: 3-Methyl-1-hydroxybutyl-ThPP + Enzyme N6-(lipoyl)lysine <=> [Dihydrolipoyllysine-residue (2-methylpropanoyl)transferase] S-(3-methylbutanoyl)dihydrolipoyllysine + Thiamin diphosphate (R07602, EC 1.2.4.4). Catalysed by 2-oxoisovalerate dehydrogenase E1 component subunit alpha: pdhA; 2-oxoisovalerate dehydrogenase E1 component subunit beta: G7079_12945; 2-oxoisovalerate dehydrogenase E1 component: G7079_06870.
3) [Dihydrolipoyllysine-residue (2-methylpropanoyl)transferase] S-(3-methylbutanoyl)dihydrolipoyllysine => 3-Methylbutanoyl-CoA + Enzyme N6-(dihydrolipoyl)lysine. 3-Methylbutanoyl-CoA + Enzyme N6-(dihydrolipoyl)lysine <=> CoA + [Dihydrolipoyllysine-residue (2-methylpropanoyl)transferase] S-(3-methylbutanoyl)dihydrolipoyllysine (R04097, EC 2.3.1.168). Catalysed by 2-oxoisovalerate dehydrogenase E2 component (dihydrolipoyl transacylase): G7079_12950.
4) Enzyme N6-(dihydrolipoyl)lysine => Enzyme N6-(lipoyl)lysine. Enzyme N6-(dihydrolipoyl)lysine + NAD+ <=> Enzyme N6-(lipoyl)lysine + NADH + H+ (R07618, EC 1.8.1.4). Catalysed by dihydrolipoyl dehydrogenase: lpdA (G7079_08210), G7079_11100, lpdA (G7079_02755).
5) From the product of step 3: 3-Methylbutanoyl-CoA => 3-Methylcrotonyl-CoA. 3-Methylbutanoyl-CoA + FAD <=> 3-Methylcrotonyl-CoA + FADH2 (R04095, EC 1.3.8.4). Catalysed by isovaleryl-CoA dehydrogenase: G7079_08960.
6) 3-Methylcrotonyl-CoA => 3-Methylglutaconyl-CoA. ATP + 3-Methylcrotonyl-CoA + HCO3- <=> ADP + Orthophosphate + 3-Methylglutaconyl-CoA (R04138, EC 6.4.1.4). Catalysed by 3-methylcrotonyl-CoA carboxylase alpha subunit: G7079_09035; 3-methylcrotonyl-CoA carboxylase beta subunit: G7079_08985.
7) 3-Methylglutaconyl-CoA <=> (S)-3-Hydroxy-3-methylglutaryl-CoA. (S)-3-Hydroxy-3-methylglutaryl-CoA <=> 3-Methylglutaconyl-CoA + H2O (R02085, EC 4.2.1.18). Catalysed by methylglutaconyl-CoA hydratase: G7079_09020.
8) (S)-3-Hydroxy-3-methylglutaryl-CoA => Acetoacetate. (S)-3-Hydroxy-3-methylglutaryl-CoA <=> Acetyl-CoA + Acetoacetate (R01360, EC 4.1.3.4). Catalysed by hydroxymethylglutaryl-CoA lyase: G7079_09040.

Further reactions
- L-Leucine <=> 4-Methyl-2-oxopentanoate. L-Leucine + H2O + NAD+ <=> 4-Methyl-2-oxopentanoate + Ammonia + NADH + H+ (R01088, EC 1.4.1.9). Catalysed by leucine dehydrogenase: G7079_08955.
- 3-Methyl-2-oxobutanoic acid + Thiamin diphosphate => 2-Methyl-1-hydroxypropyl-ThPP. 3-Methyl-2-oxobutanoic acid + Thiamin diphosphate <=> 2-Methyl-1-hydroxypropyl-ThPP + CO2 (R07599, EC 1.2.4.4). Catalysed by 2-oxoisovalerate dehydrogenase E1 component subunit alpha: pdhA; 2-oxoisovalerate dehydrogenase E1 component subunit beta: G7079_12945; 2-oxoisovalerate dehydrogenase E1 component: G7079_06870.
- 2-Methyl-1-hydroxypropyl-ThPP + Enzyme N6-(lipoyl)lysine <=> [Dihydrolipoyllysine-residue (2-methylpropanoyl)transferase] S-(2-methylpropanoyl)dihydrolipoyllysine + Thiamin diphosphate (R07600, EC 1.2.4.4). Catalysed by 2-oxoisovalerate dehydrogenase E1 component subunit alpha: pdhA; 2-oxoisovalerate dehydrogenase E1 component subunit beta: G7079_12945; 2-oxoisovalerate dehydrogenase E1 component: G7079_06870.
- (S)-3-Methyl-2-oxopentanoic acid + Thiamin diphosphate => 2-Methyl-1-hydroxybutyl-ThPP. (S)-3-Methyl-2-oxopentanoic acid + Thiamin diphosphate <=> 2-Methyl-1-hydroxybutyl-ThPP + CO2 (R07603, EC 1.2.4.4). Catalysed by 2-oxoisovalerate dehydrogenase E1 component subunit alpha: pdhA; 2-oxoisovalerate dehydrogenase E1 component subunit beta: G7079_12945; 2-oxoisovalerate dehydrogenase E1 component: G7079_06870.
- Enzyme N6-(lipoyl)lysine + 2-Methyl-1-hydroxybutyl-ThPP => [Dihydrolipoyllysine-residue (2-methylpropanoyl)transferase] S-(2-methylbutanoyl)dihydrolipoyllysine + Thiamin diphosphate. 2-Methyl-1-hydroxybutyl-ThPP + Enzyme N6-(lipoyl)lysine <=> [Dihydrolipoyllysine-residue (2-methylpropanoyl)transferase] S-(2-methylbutanoyl)dihydrolipoyllysine + Thiamin diphosphate (R07604, EC 1.2.4.4). Catalysed by 2-oxoisovalerate dehydrogenase E1 component subunit alpha: pdhA; 2-oxoisovalerate dehydrogenase E1 component subunit beta: G7079_12945; 2-oxoisovalerate dehydrogenase E1 component: G7079_06870.
- [Dihydrolipoyllysine-residue (2-methylpropanoyl)transferase] S-(2-methylbutanoyl)dihydrolipoyllysine => (S)-2-Methylbutanoyl-CoA + Enzyme N6-(dihydrolipoyl)lysine. (S)-2-Methylbutanoyl-CoA + Enzyme N6-(dihydrolipoyl)lysine <=> CoA + [Dihydrolipoyllysine-residue (2-methylpropanoyl)transferase] S-(2-methylbutanoyl)dihydrolipoyllysine (R03174, EC 2.3.1.168). Catalysed by 2-oxoisovalerate dehydrogenase E2 component (dihydrolipoyl transacylase): G7079_12950.
- 2-Methylbut-2-enoyl-CoA => (2S,3S)-3-Hydroxy-2-methylbutanoyl-CoA. (2S,3S)-3-Hydroxy-2-methylbutanoyl-CoA <=> 2-Methylbut-2-enoyl-CoA + H2O (R04204, EC 4.2.1.17). Catalysed by 3-hydroxyacyl-CoA dehydrogenase / enoyl-CoA hydratase / 3-hydroxybutyryl-CoA epimerase: G7079_09705.
- (2S,3S)-3-Hydroxy-2-methylbutanoyl-CoA <=> 2-Methylacetoacetyl-CoA. (2S,3S)-3-Hydroxy-2-methylbutanoyl-CoA + NAD+ <=> 2-Methylacetoacetyl-CoA + NADH + H+ (R04203, EC 1.1.1.35). Catalysed by 3-hydroxyacyl-CoA dehydrogenase / enoyl-CoA hydratase / 3-hydroxybutyryl-CoA epimerase: G7079_09705.
- 2-Methylacetoacetyl-CoA => Propanoyl-CoA + Acetyl-CoA. Propanoyl-CoA + Acetyl-CoA <=> CoA + 2-Methylacetoacetyl-CoA (R00927, EC 2.3.1.16). Catalysed by acetyl-CoA acyltransferase: G7079_07515.
- Acetyl-CoA <=> Acetoacetyl-CoA. 2 Acetyl-CoA <=> CoA + Acetoacetyl-CoA (R00238, EC 2.3.1.16, 2.3.1.9). Catalysed by acetyl-CoA C-acetyltransferase: G7079_08970, G7079_00645; acetyl-CoA acyltransferase: G7079_07515.
- [Dihydrolipoyllysine-residue (2-methylpropanoyl)transferase] S-(2-methylpropanoyl)dihydrolipoyllysine => 2-Methylpropanoyl-CoA + Enzyme N6-(dihydrolipoyl)lysine. 2-Methylpropanoyl-CoA + Enzyme N6-(dihydrolipoyl)lysine <=> CoA + [Dihydrolipoyllysine-residue (2-methylpropanoyl)transferase] S-(2-methylpropanoyl)dihydrolipoyllysine (R02662, EC 2.3.1.168). Catalysed by 2-oxoisovalerate dehydrogenase E2 component (dihydrolipoyl transacylase): G7079_12950.
- 2-Methylprop-2-enoyl-CoA => (S)-3-Hydroxyisobutyryl-CoA. 2-Methylprop-2-enoyl-CoA + H2O <=> (S)-3-Hydroxyisobutyryl-CoA (R04224, EC 4.2.1.17). Catalysed by 3-hydroxyacyl-CoA dehydrogenase / enoyl-CoA hydratase / 3-hydroxybutyryl-CoA epimerase: G7079_09705.
- 3-Methylcrotonyl-CoA <=> 3-Hydroxyisovaleryl-CoA. 3-Hydroxyisovaleryl-CoA <=> 3-Methylcrotonyl-CoA + H2O (R04137, EC 4.2.1.17). Catalysed by 3-hydroxyacyl-CoA dehydrogenase / enoyl-CoA hydratase / 3-hydroxybutyryl-CoA epimerase: G7079_09705.
- Acetoacetate <=> Acetoacetyl-CoA. Succinyl-CoA + Acetoacetate <=> Succinate + Acetoacetyl-CoA (R00410, EC 2.8.3.5). Catalysed by 3-oxoacid CoA-transferase subunit A: G7079_12580; 3-oxoacid CoA-transferase subunit B: G7079_12575.
- L-Valine <=> 3-Methyl-2-oxobutanoic acid. L-Valine + 2-Oxoglutarate <=> 3-Methyl-2-oxobutanoic acid + L-Glutamate (R01214, EC 2.6.1.42). Catalysed by branched-chain amino acid aminotransferase: G7079_03350, G7079_03930.
- L-Valine <=> 3-Methyl-2-oxobutanoic acid. L-Valine + H2O + NAD+ <=> 3-Methyl-2-oxobutanoic acid + Ammonia + NADH + H+ (R01434, EC 1.4.1.9). Catalysed by leucine dehydrogenase: G7079_08955.
- L-Isoleucine <=> (S)-3-Methyl-2-oxopentanoic acid. L-Isoleucine + 2-Oxoglutarate <=> (S)-3-Methyl-2-oxopentanoic acid + L-Glutamate (R02199, EC 2.6.1.42). Catalysed by branched-chain amino acid aminotransferase: G7079_03350, G7079_03930.

Name of this pathway: Valine, leucine and isoleucine degradation - Thermomonas sp. HDW16
KEGG pathway theh00280
Class: Metabolism > Amino acid metabolism

Modules complete in this genome
- Leucine degradation, leucine => acetoacetate + acetyl-CoA (M00036)
